AGORA2 Pseudomonas nitroreducens HBP1: Transport, periplasmatic (part 1 of 2)
Organism: Pseudomonas nitroreducens HBP1
334 reactions.
Reactions are grouped by the subsystem they have in other AGORA2 strains.

- 1,5-Diaminopentane [extracellular] ⇌ 1,5-Diaminopentane [periplasm]. 1,5-Diaminopentane diffusion extracellular to periplasm, no gene assigned.
- 1,5-Diaminopentane [cytoplasm] + H+ [periplasm] + L-lysine [periplasm] ⇌ 1,5-Diaminopentane [periplasm] + H+ [cytoplasm] + L-lysine [cytoplasm]. Lysine/Cadaverine antiporter, periplasmatic, no gene assigned.
- H+ [periplasm] + L-lysine [periplasm] ⇌ H+ [cytoplasm] + L-lysine [cytoplasm]. L-lysine reversible transport via proton symport, periplasmatic, no gene assigned.
- H+ [periplasm] + L-lysine [cytoplasm] → H+ [cytoplasm] + L-lysine [periplasm]. L-lysine transport out via proton antiport (cytoplasm to extracellular), periplasmatic, no gene assigned.
- L-lysine [extracellular] ⇌ L-lysine [periplasm]. L-lysine diffusion extracellular to periplasm, no gene assigned.
- 2-Hydroxyphenylacetate [extracellular] ⇌ 2-Hydroxyphenylacetate [periplasm]. 2-Hydroxyphenylacetate diffusion extracellular to periplasm, no gene assigned.
- 2-Hydroxyphenylacetate [periplasm] + H+ [periplasm] ⇌ 2-Hydroxyphenylacetate [cytoplasm] + H+ [cytoplasm]. 2-Hydroxyphenylacetate transport in via proton symport reversible, periplasmatic, no gene assigned.
- L-dopa [extracellular] ⇌ L-dopa [periplasm]. L-dopa diffusion extracellular to periplasm, no gene assigned.
- L-dopa [periplasm] + H+ [periplasm] → L-dopa [cytoplasm] + H+ [cytoplasm]. L-Dopa transport in via proton symport, periplasmatic, no gene assigned.
- 3-methyl-2-oxopentanoate [extracellular] ⇌ 3-methyl-2-oxopentanoate [periplasm]. 3-methyl-2-oxopentanoate diffusion extracellular to periplasm, no gene assigned.
- 3-methyl-2-oxopentanoate [periplasm] + H+ [periplasm] ⇌ 3-methyl-2-oxopentanoate [cytoplasm] + H+ [cytoplasm]. 3-Methyl-2-oxopentanoate transport via proton symport reversible, periplasmatic, no gene assigned.
- 4-Aminobenzoate [extracellular] ⇌ 4-Aminobenzoate [periplasm]. 4-Aminobenzoate diffusion extracellular to periplasm, no gene assigned.
- 4-Aminobenzoate [periplasm] + H+ [periplasm] → 4-Aminobenzoate [cytoplasm] + H+ [cytoplasm]. 4-aminobenzoic acid transport via proton symport, periplasmatic, no gene assigned.
- (4-hydroxyphenyl)acetaldehyde [extracellular] ⇌ (4-hydroxyphenyl)acetaldehyde [periplasm]. (4-hydroxyphenyl)acetaldehyde diffusion extracellular to periplasm, no gene assigned.
- (4-hydroxyphenyl)acetaldehyde [periplasm] + H+ [periplasm] ⇌ (4-hydroxyphenyl)acetaldehyde [cytoplasm] + H+ [cytoplasm]. (4-hydroxyphenyl)acetaldehyde transport in via proton symport reversible, periplasmatic, no gene assigned.
- 5-hydroxy-L-tryptophan [extracellular] ⇌ 5-hydroxy-L-tryptophan [periplasm]. 5-hydroxy-L-tryptophan diffusion extracellular to periplasm, no gene assigned.
- 5-hydroxy-L-tryptophan [periplasm] + H+ [periplasm] → 5-hydroxy-L-tryptophan [cytoplasm] + H+ [cytoplasm]. L-Dopa transport in via proton symport, periplasmatic, no gene assigned.
- Acetoacetate [extracellular] ⇌ Acetoacetate [periplasm]. acetoacetate diffusion extracellular to periplasm, no gene assigned.
- Acetoacetate [periplasm] + H+ [periplasm] ⇌ Acetoacetate [cytoplasm] + H+ [cytoplasm]. Acetoacetate Transport via Proton Symport, periplasmatic, no gene assigned.
- Acetaldehyde [extracellular] ⇌ Acetaldehyde [periplasm]. acetaldehyde diffusion extracellular to periplasm, no gene assigned.
- Acetaldehyde [periplasm] ⇌ Acetaldehyde [cytoplasm]. Acetaldehyde Reversible Transport, periplasmatic, no gene assigned.
- N-acetyl-D-glucosamine [extracellular] ⇌ N-acetyl-D-glucosamine [periplasm]. N-acetyl-D-glucosamine diffusion extracellular to periplasm, no gene assigned.
- N-acetyl-D-glucosamine [periplasm] + H+ [periplasm] → N-acetyl-D-glucosamine [cytoplasm] + H+ [cytoplasm]. N-acetylglucosamine transport via proton symport irreversible, periplasmatic, no gene assigned.
- N-acetyl-D-glucosamine [periplasm] + Phosphoenolpyruvate [cytoplasm] → N-acetyl-D-glucosamine 6-phosphate(2-) [cytoplasm] + Pyruvate [cytoplasm]. N-Acetyl-D-glucosamine transport via PEP:Pyr PTS, periplasmatic, no gene assigned.
- H+ [periplasm] + Pyruvate [periplasm] ⇌ H+ [cytoplasm] + Pyruvate [cytoplasm]. Transport of Pyruvate Reversible via Proton Symport, periplasmatic, no gene assigned.
- Acetate [extracellular] ⇌ Acetate [periplasm]. acetate diffusion extracellular to periplasm, no gene assigned.
- Acetate [periplasm] ⇌ Acetate [cytoplasm]. acetate transporter, periplasmatic, no gene assigned.
- Adenosylcobalamin [extracellular] ⇌ Adenosylcobalamin [periplasm]. Adenosylcobalamin diffusion extracellular to periplasm, no gene assigned.
- Adenosylcobalamin [periplasm] + ATP [cytoplasm] + H2O [cytoplasm] → Adenosylcobalamin [cytoplasm] + ADP [cytoplasm] + H+ [cytoplasm] + phosphate [cytoplasm]. Adenosylcobalamin transport via ABC system, periplasmatic, no gene assigned.
- 2-Oxoglutarate [extracellular] ⇌ 2-Oxoglutarate [periplasm]. 2-Oxoglutarate diffusion extracellular to periplasm, no gene assigned.
- 2-Oxoglutarate [periplasm] + H+ [periplasm] ⇌ 2-Oxoglutarate [cytoplasm] + H+ [cytoplasm]. 2-oxoglutarate reversible transport via symport, periplasmatic, no gene assigned.
- L-alanyl-L-aspartate [extracellular] ⇌ L-alanyl-L-aspartate [periplasm]. L-alanyl-L-aspartate diffusion extracellular to periplasm, no gene assigned.
- L-alanyl-L-aspartate [periplasm] + ATP [cytoplasm] + H2O [cytoplasm] → ADP [cytoplasm] + L-alanyl-L-aspartate [cytoplasm] + H+ [cytoplasm] + phosphate [cytoplasm]. L-alanyl-L-aspartate transport via ABC system, periplasmatic, no gene assigned.
- L-alanyl-L-glutamine [extracellular] ⇌ L-alanyl-L-glutamine [periplasm]. L-alanyl-L-glutamine diffusion extracellular to periplasm, no gene assigned.
- L-alanyl-L-glutamine [periplasm] + ATP [cytoplasm] + H2O [cytoplasm] → ADP [cytoplasm] + L-alanyl-L-glutamine [cytoplasm] + H+ [cytoplasm] + phosphate [cytoplasm]. L-alanyl-L-glutamine transport via ABC system, periplasmatic, no gene assigned.
- L-alanyl-L-glutamate [extracellular] ⇌ L-alanyl-L-glutamate [periplasm]. L-alanyl-L-glutamate diffusion extracellular to periplasm, no gene assigned.
- L-alanyl-L-glutamate [periplasm] + ATP [cytoplasm] + H2O [cytoplasm] → ADP [cytoplasm] + L-alanyl-L-glutamate [cytoplasm] + H+ [cytoplasm] + phosphate [cytoplasm]. L-alanyl-L-glutamate transport via ABC system, periplasmatic, no gene assigned.
- L-alanylglycine [extracellular] ⇌ L-alanylglycine [periplasm]. L-alanylglycine diffusion extracellular to periplasm, no gene assigned.
- L-alanylglycine [periplasm] + ATP [cytoplasm] + H2O [cytoplasm] → ADP [cytoplasm] + L-alanylglycine [cytoplasm] + H+ [cytoplasm] + phosphate [cytoplasm]. L-alanylglycine transport via ABC system, periplasmatic, no gene assigned.
- L-alanyl-L-histidine [extracellular] ⇌ L-alanyl-L-histidine [periplasm]. L-alanyl-L-histidine diffusion extracellular to periplasm, no gene assigned.
- L-alanyl-L-histidine [periplasm] + ATP [cytoplasm] + H2O [cytoplasm] → ADP [cytoplasm] + L-alanyl-L-histidine [cytoplasm] + H+ [cytoplasm] + phosphate [cytoplasm]. L-alanyl-L-histidine transport via ABC system, periplasmatic, no gene assigned.
- L-alanyl-L-leucine [extracellular] ⇌ L-alanyl-L-leucine [periplasm]. L-alanyl-L-leucine diffusion extracellular to periplasm, no gene assigned.
- L-alanyl-L-leucine [periplasm] + ATP [cytoplasm] + H2O [cytoplasm] → ADP [cytoplasm] + L-alanyl-L-leucine [cytoplasm] + H+ [cytoplasm] + phosphate [cytoplasm]. L-alanyl-L-leucine transport via ABC system, periplasmatic, no gene assigned.
- L-alanyl-L-threonine [extracellular] ⇌ L-alanyl-L-threonine [periplasm]. L-alanyl-L-threonine diffusion extracellular to periplasm, no gene assigned.
- L-alanyl-L-threonine [periplasm] + ATP [cytoplasm] + H2O [cytoplasm] → ADP [cytoplasm] + L-alanyl-L-threonine [cytoplasm] + H+ [cytoplasm] + phosphate [cytoplasm]. L-alanyl-L-threonine transport via ABC system, periplasmatic, no gene assigned.
- D-alanine [extracellular] ⇌ D-alanine [periplasm]. D-alanine diffusion extracellular to periplasm, no gene assigned.
- D-alanine [periplasm] + H+ [periplasm] ⇌ D-alanine [cytoplasm] + H+ [cytoplasm]. D-Alanine Transport via Proton Symport, periplasmatic, no gene assigned.
- L-alanine [extracellular] ⇌ L-alanine [periplasm]. L-alanine diffusion extracellular to periplasm, no gene assigned.
- L-alanine [periplasm] + H+ [periplasm] ⇌ L-alanine [cytoplasm] + H+ [cytoplasm]. L-Alanine Reversible Transport via Proton Symport, periplasmatic, no gene assigned.
- Allantoin [extracellular] ⇌ Allantoin [periplasm]. Allantoin diffusion extracellular to periplasm, no gene assigned.
- Allantoin [periplasm] + H+ [periplasm] ⇌ Allantoin [cytoplasm] + H+ [cytoplasm]. Allatoin transport in via proton symport, periplasmatic, no gene assigned.
- L-arabinose [extracellular] ⇌ L-arabinose [periplasm]. L-arabinose diffusion extracellular to periplasm, no gene assigned.
- L-arabinose [periplasm] + ATP [cytoplasm] + H2O [cytoplasm] → ADP [cytoplasm] + L-arabinose [cytoplasm] + H+ [cytoplasm] + phosphate [cytoplasm]. L-arabinose transport via ABC system, periplasmatic (EC 3.6.3.17), no gene assigned.
- Arbutin [extracellular] ⇌ Arbutin [periplasm]. Arbutin diffusion extracellular to periplasm, no gene assigned.
- Arbutin [periplasm] + Phosphoenolpyruvate [cytoplasm] → Arbutin 6-phosphate [cytoplasm] + Pyruvate [cytoplasm]. arbutin transport via PEP:Pyr PTS, periplasmatic, no gene assigned.
- L-arginine [extracellular] ⇌ L-arginine [periplasm]. L-arginine diffusion extracellular to periplasm, no gene assigned.
- L-arginine [periplasm] + ATP [cytoplasm] + H2O [cytoplasm] → ADP [cytoplasm] + L-arginine [cytoplasm] + H+ [cytoplasm] + phosphate [cytoplasm]. L-arginine transport via ABC system, periplasmatic (EC 3.6.3.21), no gene assigned.
- L-arginine [periplasm] + Ornithine [cytoplasm] ⇌ L-arginine [cytoplasm] + Ornithine [periplasm]. Y+Lat2 Utilized Transport, periplasmatic, no gene assigned.
- H+ [periplasm] + Ornithine [periplasm] ⇌ H+ [cytoplasm] + Ornithine [cytoplasm]. orntithine reversible transport in via proton symport, periplasmatic, no gene assigned.
- Ornithine [extracellular] ⇌ Ornithine [periplasm]. Ornithine diffusion extracellular to periplasm, no gene assigned.
- L-arginine [periplasm] + H+ [periplasm] → L-arginine [cytoplasm] + H+ [cytoplasm]. L arginine transport in via proton symport, periplasmatic, no gene assigned.
- arsenite [extracellular] ⇌ arsenite [periplasm]. arsenite diffusion extracellular to periplasm, no gene assigned.
- arsenite [periplasm] ⇌ arsenite [cytoplasm]. arsenite transport via diffusion, periplasmatic, no gene assigned.
- arsenate [extracellular] ⇌ arsenate [periplasm]. arsenate diffusion extracellular to periplasm, no gene assigned.
- arsenate [periplasm] ⇌ arsenate [cytoplasm]. Arsenate transport via permease, periplasmatic, no gene assigned.
- L-aspartate [extracellular] ⇌ L-aspartate [periplasm]. L-aspartate diffusion extracellular to periplasm, no gene assigned.
- L-aspartate [periplasm] + ATP [cytoplasm] + H2O [cytoplasm] → ADP [cytoplasm] + L-aspartate [cytoplasm] + H+ [cytoplasm] + phosphate [cytoplasm]. L-aspartate transport via ABC system, periplasmatic (EC 3.6.3.21), no gene assigned.
- L-aspartate [periplasm] + H+ [periplasm] ⇌ L-aspartate [cytoplasm] + H+ [cytoplasm]. L-aspartate reversible transport via proton symport, periplasmatic, no gene assigned.
- (R)-3-hydroxybutyrate [extracellular] ⇌ (R)-3-hydroxybutyrate [periplasm]. (R)-3-hydroxybutyrate diffusion extracellular to periplasm, no gene assigned.
- (R)-3-hydroxybutyrate [periplasm] ⇌ (R)-3-hydroxybutyrate [cytoplasm]. Transport of (R)-3-hydroxybutanoate [extraorganism-cytosol](passive), periplasmatic, no gene assigned.
- butanesulfonate [extracellular] ⇌ butanesulfonate [periplasm]. butanesulfonate diffusion extracellular to periplasm, no gene assigned.
- ATP [cytoplasm] + butanesulfonate [periplasm] + H2O [cytoplasm] → ADP [cytoplasm] + butanesulfonate [cytoplasm] + H+ [cytoplasm] + phosphate [cytoplasm]. butanesulfonate transport via ABC system, periplasmatic, no gene assigned.
- Butyrate [extracellular] ⇌ Butyrate [periplasm]. butyrate diffusion extracellular to periplasm, no gene assigned.
- Butyrate [periplasm] + H+ [periplasm] → Butyrate [cytoplasm] + H+ [cytoplasm]. Butyrate transport via proton symport, periplasmatic, no gene assigned.
- Benzamide [periplasm] + H+ [periplasm] ⇌ Benzamide [cytoplasm] + H+ [cytoplasm]. Benzamide transport via proton symport, periplasm, no gene assigned.
- benzoate [cytoplasm] → benzoate [periplasm]. beta-glucuronidase reaction product export Benzoate, periplasmatic, no gene assigned.
- benzoate [extracellular] ⇌ benzoate [periplasm]. benzoate diffusion extracellular to periplasm, no gene assigned.
- calcium(2+) [extracellular] ⇌ calcium(2+) [periplasm]. calcium(2+) diffusion extracellular to periplasm (EC 3.6.3.8), no gene assigned.
- calcium(2+) [periplasm] + H+ [cytoplasm] → calcium(2+) [cytoplasm] + H+ [periplasm]. Calcium transport via proton antiport, irreversible, periplasmatic, no gene assigned.
- Cob(I)alamin [extracellular] ⇌ Cob(I)alamin [periplasm]. Cob(I)alamin diffusion extracellular to periplasm, no gene assigned.
- ATP [cytoplasm] + Cob(I)alamin [periplasm] + H2O [cytoplasm] → ADP [cytoplasm] + Cob(I)alamin [cytoplasm] + H+ [cytoplasm] + phosphate [cytoplasm]. Cob(1)alamin transport via ABC system, periplasmatic (EC 3.6.3.33), no gene assigned.
- Cob(II)alamin [extracellular] ⇌ Cob(II)alamin [periplasm]. Cob(II)alamin diffusion extracellular to periplasm, no gene assigned.
- ATP [cytoplasm] + Cob(II)alamin [periplasm] + H2O [cytoplasm] → ADP [cytoplasm] + Cob(II)alamin [cytoplasm] + H+ [cytoplasm] + phosphate [cytoplasm]. Cob(II)alamin transport via ABC system, periplasmatic, no gene assigned.
- ATP [cytoplasm] + Cadmium [cytoplasm] + H2O [cytoplasm] → ADP [cytoplasm] + Cadmium [periplasm] + H+ [cytoplasm] + phosphate [cytoplasm]. cadmium transport out via ABC system, periplasmatic, no gene assigned.
- Cadmium [cytoplasm] + H+ [periplasm] + potassium [periplasm] ⇌ Cadmium [periplasm] + H+ [cytoplasm] + potassium [cytoplasm]. cadmium transport out via antiport, reversible, periplasmatic, no gene assigned.
- Cadmium [extracellular] ⇌ Cadmium [periplasm]. Cadmium diffusion extracellular to periplasm, no gene assigned.
- potassium [periplasm] ⇌ potassium [cytoplasm]. potassium transport via uniport reversible (facilitated diffusion), periplasmatic, no gene assigned.
- H+ [periplasm] + potassium [cytoplasm] → H+ [cytoplasm] + potassium [periplasm]. potassium proton antiporter irreversible, periplasmatic, no gene assigned.
- potassium [extracellular] ⇌ potassium [periplasm]. potassium diffusion extracellular to periplasm, no gene assigned.
- H+ [periplasm] + potassium [periplasm] + Zinc [cytoplasm] ⇌ H+ [cytoplasm] + potassium [cytoplasm] + Zinc [periplasm]. ZN2t4, periplasmatic, no gene assigned.
- Zinc [extracellular] ⇌ Zinc [periplasm]. Zinc diffusion extracellular to periplasm, no gene assigned.
- ATP [cytoplasm] + H2O [cytoplasm] + Zinc [periplasm] → ADP [cytoplasm] + H+ [cytoplasm] + phosphate [cytoplasm] + Zinc [cytoplasm]. zinc transport via ABC system, periplasmatic (EC 3.6.3.5), no gene assigned.
- L-cysteinylglycine [extracellular] ⇌ L-cysteinylglycine [periplasm]. L-cysteinylglycine diffusion extracellular to periplasm, no gene assigned.
- ATP [cytoplasm] + L-cysteinylglycine [periplasm] + H2O [cytoplasm] → ADP [cytoplasm] + L-cysteinylglycine [cytoplasm] + H+ [cytoplasm] + phosphate [cytoplasm]. L-cysteinylglycine transport via ABC system, periplasmatic, no gene assigned.
- Choline [extracellular] ⇌ Choline [periplasm]. Choline diffusion extracellular to periplasm, no gene assigned.
- Choline [periplasm] + H+ [periplasm] ⇌ Choline [cytoplasm] + H+ [cytoplasm]. choline transport via proton symport, reversible, periplasmatic, no gene assigned.
- Citrate [extracellular] ⇌ Citrate [periplasm]. Citrate diffusion extracellular to periplasm, no gene assigned.
- Citrate [periplasm] + H+ [periplasm] → Citrate [cytoplasm] + H+ [cytoplasm]. citrate transport in via proton symport, periplasmatic, no gene assigned.
- Chloride [extracellular] ⇌ Chloride [periplasm]. Chloride diffusion extracellular to periplasm, no gene assigned.
- Chloride [periplasm] ⇌ Chloride [cytoplasm]. Major Facilitator(MFS) TCDB:2.A.1.14.6, periplasmatic, no gene assigned.
- CO2 [extracellular] ⇌ CO2 [periplasm]. carbon dioxide diffusion extracellular to periplasm, no gene assigned.
- CO2 [periplasm] ⇌ CO2 [cytoplasm]. CO2 Transporter via Diffusion, periplasmatic, no gene assigned.
- Co2+ [extracellular] ⇌ Co2+ [periplasm]. Co2+ diffusion extracellular to periplasm, no gene assigned.
- Co2+ [cytoplasm] ⇌ Co2+ [periplasm]. cobalt transport in/out via permease (no H+), periplasmatic, no gene assigned.
- cytosine [extracellular] ⇌ cytosine [periplasm]. cytosine diffusion extracellular to periplasm, no gene assigned.
- cytosine [periplasm] + H+ [periplasm] → cytosine [cytoplasm] + H+ [cytoplasm]. cytosine transport in via proton symport, periplasmatic, no gene assigned.
- Cu2+ [extracellular] ⇌ Cu2+ [periplasm]. Cu2+ diffusion extracellular to periplasm, no gene assigned.
- ATP [cytoplasm] + Cu2+ [periplasm] + H2O [cytoplasm] → ADP [cytoplasm] + Cu2+ [cytoplasm] + H+ [cytoplasm] + phosphate [cytoplasm]. Copper transport via ABC system, periplasmatic, no gene assigned.
- ATP [cytoplasm] + Cu2+ [cytoplasm] + H2O [cytoplasm] → ADP [cytoplasm] + Cu2+ [periplasm] + H+ [cytoplasm] + phosphate [cytoplasm]. Copper export via ATPase, periplasmatic, no gene assigned.
- Cyanate [extracellular] ⇌ Cyanate [periplasm]. Cyanate diffusion extracellular to periplasm, no gene assigned.
- Cyanate [periplasm] + H+ [periplasm] → Cyanate [cytoplasm] + H+ [cytoplasm]. Cyanate transport via proton symport, periplasmatic, no gene assigned.
- Dopamine [cytoplasm] + H+ [cytoplasm] → Dopamine [periplasm] + H+ [periplasm]. Dopamine transport out via proton symport, periplasmatic, no gene assigned.
- Dopamine [extracellular] ⇌ Dopamine [periplasm]. Dopamine diffusion extracellular to periplasm, no gene assigned.
- 2-deoxy-D-ribose [extracellular] ⇌ 2-deoxy-D-ribose [periplasm]. 2-deoxy-D-ribose diffusion extracellular to periplasm, no gene assigned.
- ATP [cytoplasm] + 2-deoxy-D-ribose [periplasm] + H2O [cytoplasm] → ADP [cytoplasm] + 2-deoxy-D-ribose [cytoplasm] + H+ [cytoplasm] + phosphate [cytoplasm]. Deoxyribose transport via ABC system, periplasmatic, no gene assigned.
- Ethanolamine [extracellular] ⇌ Ethanolamine [periplasm]. etha[c] diffusion extracellular to periplasm, no gene assigned.
- Ethanolamine [periplasm] + H+ [periplasm] → Ethanolamine [cytoplasm] + H+ [cytoplasm]. Ethanolamine transport in via proton symport, periplasmatic, no gene assigned.
- ethanesulfonate [extracellular] ⇌ ethanesulfonate [periplasm]. ethanesulfonate diffusion extracellular to periplasm, no gene assigned.
- ATP [cytoplasm] + ethanesulfonate [periplasm] + H2O [cytoplasm] → ADP [cytoplasm] + ethanesulfonate [cytoplasm] + H+ [cytoplasm] + phosphate [cytoplasm]. ethanesulfonate transport via ABC system, periplasmatic, no gene assigned.
- Ethanol [extracellular] ⇌ Ethanol [periplasm]. ethanol diffusion extracellular to periplasm, no gene assigned.
- Ethanol [periplasm] + H+ [periplasm] ⇌ Ethanol [cytoplasm] + H+ [cytoplasm]. ethanol reversible transport via proton symport, periplasmatic, no gene assigned.
- Fe2+ [extracellular] ⇌ Fe2+ [periplasm]. Fe2+ diffusion extracellular to periplasm, no gene assigned.
- ATP [cytoplasm] + Fe2+ [periplasm] + H2O [cytoplasm] → ADP [cytoplasm] + Fe2+ [cytoplasm] + H+ [cytoplasm] + phosphate [cytoplasm]. iron (II) transport via ABC system, periplasmatic, no gene assigned.
- Fe3+ [extracellular] ⇌ Fe3+ [periplasm]. Fe3+ diffusion extracellular to periplasm, no gene assigned.
- ATP [cytoplasm] + Fe3+ [periplasm] + H2O [cytoplasm] → ADP [cytoplasm] + Fe3+ [cytoplasm] + H+ [cytoplasm] + phosphate [cytoplasm]. iron (III) transport via ABC system, periplasmatic (EC 3.6.3.30), no gene assigned.
- Ferrichrome [extracellular] ⇌ Ferrichrome [periplasm]. Ferrichrome diffusion extracellular to periplasm, no gene assigned.
- ATP [cytoplasm] + Ferrichrome [periplasm] + H2O [cytoplasm] → ADP [cytoplasm] + Ferrichrome [cytoplasm] + H+ [cytoplasm] + phosphate [cytoplasm]. Ferrichrome transport via ABC module, periplasmatic (EC 3.6.3.34), no gene assigned.
- D-Fructose [extracellular] ⇌ D-Fructose [periplasm]. D-Fructose diffusion extracellular to periplasm, no gene assigned.
- D-Fructose [periplasm] + Phosphoenolpyruvate [cytoplasm] → D-Fructose 1-phosphate [cytoplasm] + Pyruvate [cytoplasm]. D-fructose transport via PEP:Pyr PTS, periplasmatic, no gene assigned.
- Fumarate [extracellular] ⇌ Fumarate [periplasm]. Fumarate diffusion extracellular to periplasm, no gene assigned.
- Fumarate [periplasm] + H+ [periplasm] ⇌ Fumarate [cytoplasm] + H+ [cytoplasm]. fumarate reversible transport via symport, periplasmatic, no gene assigned.
- galactitol [extracellular] ⇌ galactitol [periplasm]. galactitol diffusion extracellular to periplasm, no gene assigned.
- galactitol [periplasm] + Phosphoenolpyruvate [cytoplasm] → Galactitol 1-phosphate [cytoplasm] + Pyruvate [cytoplasm]. Galactitol transport via PEP:Pyr PTS, periplasmatic, no gene assigned.
- D-Galacturonate [cytoplasm] + H+ [cytoplasm] ⇌ D-Galacturonate [periplasm] + H+ [periplasm]. galacturonate transport in via proton symport, periplasmatic, no gene assigned.
- D-Galacturonate [extracellular] ⇌ D-Galacturonate [periplasm]. D-Galacturonate diffusion extracellular to periplasm, no gene assigned.
- D-Glucosamine [extracellular] ⇌ D-Glucosamine [periplasm]. D-Glucosamine diffusion extracellular to periplasm, no gene assigned.
- D-Glucosamine [periplasm] + Phosphoenolpyruvate [cytoplasm] → D-Glucosamine 6-phosphate [cytoplasm] + Pyruvate [cytoplasm]. D-glucosamine transport via PEP:Pyr PTS, periplasmatic, no gene assigned.
- D-gluconate [extracellular] ⇌ D-gluconate [periplasm]. D-gluconate diffusion extracellular to periplasm, no gene assigned.
- D-gluconate [periplasm] + H+ [periplasm] ⇌ D-gluconate [cytoplasm] + H+ [cytoplasm]. D-gluconate transport via proton symport, reversible, periplasmatic, no gene assigned.
- D-glucuronate [extracellular] ⇌ D-glucuronate [periplasm]. D-glucuronate diffusion extracellular to periplasm, no gene assigned.
- D-glucuronate [periplasm] + H+ [periplasm] ⇌ D-glucuronate [cytoplasm] + H+ [cytoplasm]. glucuronate transport in via proton symport, periplasmatic, no gene assigned.
- D-glucose [extracellular] ⇌ D-glucose [periplasm]. D-glucose diffusion extracellular to periplasm, no gene assigned.
- ATP [cytoplasm] + D-glucose [periplasm] + H2O [cytoplasm] → ADP [cytoplasm] + D-glucose [cytoplasm] + H+ [cytoplasm] + phosphate [cytoplasm]. D-glucose transport via ABC system, periplasmatic (EC 3.6.3.17), no gene assigned.
- D-glucose [periplasm] + Phosphoenolpyruvate [cytoplasm] → D-Glucose 6-phosphate [cytoplasm] + Pyruvate [cytoplasm]. D-glucose transport via PEP:Pyr PTS, periplasmatic, no gene assigned.
- L-glutamate [extracellular] ⇌ L-glutamate [periplasm]. L-glutamate diffusion extracellular to periplasm, no gene assigned.
- ATP [cytoplasm] + L-glutamate [periplasm] + H2O [cytoplasm] → ADP [cytoplasm] + L-glutamate [cytoplasm] + H+ [cytoplasm] + phosphate [cytoplasm]. L-glutamate transport via ABC system, periplasmatic (EC 3.6.3.21), no gene assigned.
- L-glutamate [periplasm] + H+ [periplasm] ⇌ L-glutamate [cytoplasm] + H+ [cytoplasm]. L-glutamate transport via proton symport, reversible, periplasmatic, no gene assigned.
- Glycyl-L-asparagine [extracellular] ⇌ Glycyl-L-asparagine [periplasm]. Glycyl-L-asparagine diffusion extracellular to periplasm, no gene assigned.
- ATP [cytoplasm] + Glycyl-L-asparagine [periplasm] + H2O [cytoplasm] → ADP [cytoplasm] + Glycyl-L-asparagine [cytoplasm] + H+ [cytoplasm] + phosphate [cytoplasm]. Glycyl-L-asparagine transport via ABC system, periplasmatic, no gene assigned.
- Glycyl-L-aspartate [extracellular] ⇌ Glycyl-L-aspartate [periplasm]. Glycyl-L-aspartate diffusion extracellular to periplasm, no gene assigned.
- ATP [cytoplasm] + Glycyl-L-aspartate [periplasm] + H2O [cytoplasm] → ADP [cytoplasm] + Glycyl-L-aspartate [cytoplasm] + H+ [cytoplasm] + phosphate [cytoplasm]. Glycyl-L-aspartate transport via ABC system, periplasmatic, no gene assigned.
- glycine betaine [extracellular] ⇌ glycine betaine [periplasm]. glycine betaine diffusion extracellular to periplasm, no gene assigned.
- ATP [cytoplasm] + glycine betaine [periplasm] + H2O [cytoplasm] → ADP [cytoplasm] + glycine betaine [cytoplasm] + H+ [cytoplasm] + phosphate [cytoplasm]. Glycine betaine transport via ABC system, periplasmatic, no gene assigned.
- glycine betaine [periplasm] + H+ [periplasm] ⇌ glycine betaine [cytoplasm] + H+ [cytoplasm]. Glycine betaine transport via proton symport, reversible, periplasmatic, no gene assigned.
- Glycerol 3-phosphate [extracellular] ⇌ Glycerol 3-phosphate [periplasm]. Glycerol 3-phosphate diffusion extracellular to periplasm, no gene assigned.
- Glycerol 3-phosphate [periplasm] + H+ [periplasm] ⇌ Glycerol 3-phosphate [cytoplasm] + H+ [cytoplasm]. glycerol-3-phosphate transport in via proton symport, periplasmatic, no gene assigned.
- Gly-Cys [extracellular] ⇌ Gly-Cys [periplasm]. Gly-Cys diffusion extracellular to periplasm, no gene assigned.
- ATP [cytoplasm] + Gly-Cys [periplasm] + H2O [cytoplasm] → ADP [cytoplasm] + Gly-Cys [cytoplasm] + H+ [cytoplasm] + phosphate [cytoplasm]. Gly-Cys ABC transporter, periplasmatic, no gene assigned.
- Glycerol [extracellular] ⇌ Glycerol [periplasm]. Glycerol diffusion extracellular to periplasm, no gene assigned.
- Glycerol [cytoplasm] ⇌ Glycerol [periplasm]. Glycerol Transport via Channel, periplasmatic, no gene assigned.
- Glycyl-L-glutamine [extracellular] ⇌ Glycyl-L-glutamine [periplasm]. Glycyl-L-glutamine diffusion extracellular to periplasm, no gene assigned.
- ATP [cytoplasm] + Glycyl-L-glutamine [periplasm] + H2O [cytoplasm] → ADP [cytoplasm] + Glycyl-L-glutamine [cytoplasm] + H+ [cytoplasm] + phosphate [cytoplasm]. Glycyl-L-glutamine transport via ABC system, periplasmatic, no gene assigned.
- Glycyl-L-glutamate [extracellular] ⇌ Glycyl-L-glutamate [periplasm]. Glycyl-L-glutamate diffusion extracellular to periplasm, no gene assigned.
- ATP [cytoplasm] + Glycyl-L-glutamate [periplasm] + H2O [cytoplasm] → ADP [cytoplasm] + Glycyl-L-glutamate [cytoplasm] + H+ [cytoplasm] + phosphate [cytoplasm]. Glycyl-L-glutamate transport via ABC system, periplasmatic, no gene assigned.
- Glycylleucine [extracellular] ⇌ Glycylleucine [periplasm]. Glycylleucine diffusion extracellular to periplasm, no gene assigned.